Urea degradation in Actibacterium lipolyticum

Class: Nitrogen metabolism. Proteins placed by automatic annotation (unreviewed entries).

Sub-pathway: CO(2) and NH(3) from urea (urease route)
Step 1 of 1: urease (EC 3.5.1.5). Genes: ureA (COL8621_01225, A0A238JUB7), ureB1 (COL8621_01226, A0A238JUS7), ureC1 (COL8621_01230, A0A238JX14)
  urea + 2 H2O + H(+) = hydrogencarbonate + 2 NH4(+) [RHEA:20557]
